A KEGG organism pathway
Organism: Polaribacter vadi (Prokaryotes > Bacteria > Bacteroidota > Polaribacter)
Projected from a reference pathway through KEGG orthologs, so not all of it need apply to this organism.

## Reaction sequence 1
1) Pyruvate => (S)-2-Acetolactate. (S)-2-Acetolactate + CO2 <=> 2 Pyruvate (R00226, EC 2.2.1.6). Catalysed by acetolactate synthase I/II/III large subunit: LPB03_09355; acetolactate synthase I/III small subunit: LPB03_09350.
2) (S)-2-Acetolactate <=> 3-Hydroxy-3-methyl-2-oxobutanoic acid (R05071, EC 1.1.1.86). Catalysed by ketol-acid reductoisomerase: LPB03_09345.
3) 3-Hydroxy-3-methyl-2-oxobutanoic acid <=> (R)-2,3-Dihydroxy-3-methylbutanoate. (R)-2,3-Dihydroxy-3-methylbutanoate + NADP+ <=> 3-Hydroxy-3-methyl-2-oxobutanoic acid + NADPH + H+ (R04440, EC 1.1.1.86). Catalysed by ketol-acid reductoisomerase: LPB03_09345.
Alternative to steps 2-3: (S)-2-Acetolactate => (R)-2,3-Dihydroxy-3-methylbutanoate. (R)-2,3-Dihydroxy-3-methylbutanoate + NADP+ <=> (S)-2-Acetolactate + NADPH + H+ (R04439, EC 1.1.1.86). Catalysed by ketol-acid reductoisomerase: LPB03_09345.
4) (R)-2,3-Dihydroxy-3-methylbutanoate => 3-Methyl-2-oxobutanoic acid. (R)-2,3-Dihydroxy-3-methylbutanoate <=> 3-Methyl-2-oxobutanoic acid + H2O (R04441, EC 4.2.1.9). Catalysed by dihydroxy-acid dehydratase: LPB03_09360.
5) 3-Methyl-2-oxobutanoic acid => L-Valine. L-Valine + 2-Oxoglutarate <=> 3-Methyl-2-oxobutanoic acid + L-Glutamate (R01214, EC 2.6.1.42). Catalysed by branched-chain amino acid aminotransferase: LPB03_00205, LPB03_07370.
6) New starting compound: 2-Oxobutanoate => (S)-2-Aceto-2-hydroxybutanoate. Pyruvate + 2-Oxobutanoate <=> (S)-2-Aceto-2-hydroxybutanoate + CO2 (R08648, EC 2.2.1.6). Catalysed by acetolactate synthase I/II/III large subunit: LPB03_09355; acetolactate synthase I/III small subunit: LPB03_09350.
7) (S)-2-Aceto-2-hydroxybutanoate <=> (R)-3-Hydroxy-3-methyl-2-oxopentanoate (R05069, EC 1.1.1.86). Catalysed by ketol-acid reductoisomerase: LPB03_09345.
8) (R)-3-Hydroxy-3-methyl-2-oxopentanoate <=> (R)-2,3-Dihydroxy-3-methylpentanoate. (R)-2,3-Dihydroxy-3-methylpentanoate + NADP+ <=> (R)-3-Hydroxy-3-methyl-2-oxopentanoate + NADPH + H+ (R05068, EC 1.1.1.86). Catalysed by ketol-acid reductoisomerase: LPB03_09345.
9) (R)-2,3-Dihydroxy-3-methylpentanoate => (S)-3-Methyl-2-oxopentanoic acid. (R)-2,3-Dihydroxy-3-methylpentanoate <=> (S)-3-Methyl-2-oxopentanoic acid + H2O (R05070, EC 4.2.1.9). Catalysed by dihydroxy-acid dehydratase: LPB03_09360.
10) (S)-3-Methyl-2-oxopentanoic acid => L-Isoleucine. L-Isoleucine + 2-Oxoglutarate <=> (S)-3-Methyl-2-oxopentanoic acid + L-Glutamate (R02199, EC 2.6.1.42). Catalysed by branched-chain amino acid aminotransferase: LPB03_00205, LPB03_07370.

## Reaction sequence 2
1) Pyruvate => (R)-2-Methylmalate. Acetyl-CoA + Pyruvate + H2O <=> (R)-2-Methylmalate + CoA (R07399, EC 2.3.3.21). Catalysed by (R)-citramalate synthase: LPB03_04230.
2) (R)-2-Methylmalate => 2-Methylmaleate. (R)-2-Methylmalate <=> 2-Methylmaleate + H2O (R03896, EC 4.2.1.35). Catalysed by 3-isopropylmalate/(R)-2-methylmalate dehydratase large subunit: LPB03_04240; 3-isopropylmalate/(R)-2-methylmalate dehydratase small subunit: LPB03_04235.
3) 2-Methylmaleate => D-erythro-3-Methylmalate. 2-Methylmaleate + H2O <=> D-erythro-3-Methylmalate (R03898, EC 4.2.1.35). Catalysed by 3-isopropylmalate/(R)-2-methylmalate dehydratase large subunit: LPB03_04240; 3-isopropylmalate/(R)-2-methylmalate dehydratase small subunit: LPB03_04235.
4) D-erythro-3-Methylmalate => 2-Oxobutanoate. 2-Oxobutanoate + CO2 + NADH + H+ <=> D-erythro-3-Methylmalate + NAD+ (R00994, EC 1.1.1.85). Catalysed by 3-isopropylmalate dehydrogenase: LPB03_04225, LPB03_09365.

## Reaction sequence 3 (genes listed for only part of it)
1) 3-Methyl-2-oxobutanoic acid + Acetyl-CoA => alpha-Isopropylmalate. Reaction R01213. No gene is listed for this step.
2) alpha-Isopropylmalate <=> (2R,3S)-3-Isopropylmalate. alpha-Isopropylmalate <=> 2-Isopropylmaleate + H2O (R03968, EC 4.2.1.33). Catalysed by 3-isopropylmalate/(R)-2-methylmalate dehydratase large subunit: LPB03_04240; 3-isopropylmalate/(R)-2-methylmalate dehydratase small subunit: LPB03_04235. Then: (2R,3S)-3-Isopropylmalate <=> 2-Isopropylmaleate + H2O (R04001, EC 4.2.1.33). Catalysed by 3-isopropylmalate/(R)-2-methylmalate dehydratase large subunit: LPB03_04240; 3-isopropylmalate/(R)-2-methylmalate dehydratase small subunit: LPB03_04235.
3) (2R,3S)-3-Isopropylmalate => 4-Methyl-2-oxopentanoate. (2R,3S)-3-Isopropylmalate + NAD+ <=> (2S)-2-Isopropyl-3-oxosuccinate + NADH + H+ (R04426, EC 1.1.1.85). Catalysed by 3-isopropylmalate dehydrogenase: LPB03_04225, LPB03_09365. Then: 4-Methyl-2-oxopentanoate + CO2 <=> (2S)-2-Isopropyl-3-oxosuccinate (R01652). Non-enzymatic.

## Further reactions
L-Threonine => 2-Oxobutanoate. L-Threonine <=> 2-Oxobutanoate + Ammonia (R00996, EC 4.3.1.19). Catalysed by threonine dehydratase: LPB03_09340.
L-Leucine <=> 4-Methyl-2-oxopentanoate. L-Leucine + 2-Oxoglutarate <=> 4-Methyl-2-oxopentanoate + L-Glutamate (R01090, EC 2.6.1.42). Catalysed by branched-chain amino acid aminotransferase: LPB03_00205, LPB03_07370.

The pathway described above: Valine, leucine and isoleucine biosynthesis - Polaribacter vadi
KEGG pathway pob00290
Class: Metabolism > Amino acid metabolism

## Modules complete in this genome
Valine/isoleucine biosynthesis, pyruvate => valine / 2-oxobutanoate => isoleucine (M00019)
Isoleucine biosynthesis, pyruvate => 2-oxobutanoate (M00535)
Isoleucine biosynthesis, threonine => 2-oxobutanoate => isoleucine (M00570)
